MapMan bin: Protein modification > glycosylation > N-linked glycosylation > dolichol-phosphate biosynthesis > polyprenol reductase (PPRD)
Species: Physcomitrium patens
Database: MapMan bin assignment (MapMan store resource 542)
Identifier: 18.1.1.1.1
Parent bin: Protein modification > glycosylation > N-linked glycosylation > dolichol-phosphate biosynthesis

Genes assigned to this bin (1):
- pp3c2_14820v3.1
